EMBL GEMs Acidomonas methanolica NBRC 104435 MB58: Murein Biosynthesis
Organism: Acidomonas methanolica NBRC 104435 MB58
11 reactions and 7 genes.
The model file names no subsystems; reactions are grouped by the subsystem or pathway that their identifiers have in BiGG, VMH, KEGG or MetaCyc, so a group may be only a fragment of its pathway.

reaction | equation | compartment | EC | gene rule | PMID
Murein D,D-carboxypeptidase (murein5p3p) (periplasm) | H2O + Two linked disacharide pentapeptide and tripeptide murein units (uncrosslinked, middle of chain) => D-Alanine + Two linked disacharide tetrapeptide and tripeptide murein units (uncrosslinked, middle of chain) | periplasm | 3.4.16.4 | WP_042055518.1 or WP_042059157.1 | -
Murein polymerizing transglycosylase | 2 Undecaprenyl-diphospho-N-acetylmuramoyl-(N-acetylglucosamine)-L-ala-D-glu-meso-2,6-diaminopimeloyl-D-ala-D-ala [cytosol] => 2 H+ [cytosol] + 2 Undecaprenyl diphosphate [cytosol] + Two linked disacharide pentapeptide murein units (uncrosslinked, middle of chain) [periplasm] | several | - | WP_042061046.1 or WP_052512011.1 or WP_081797470.1 or (WP_042056723.1 and WP_052512011.1) | -
Murein crosslinking transpeptidase 1A:(A2pm->D-ala) (periplasm) | Two linked disacharide pentapeptide murein units (uncrosslinked, middle of chain) => D-Alanine + Two disacharide linked murein units, pentapeptide crosslinked tetrapeptide (A2pm->D-ala) (middle of chain) | periplasm | - | WP_042057397.1 or WP_042061046.1 | -
Murein D,D-carboxypeptidase (murein5px4p) (periplasm) | H2O + Two disacharide linked murein units, pentapeptide crosslinked tetrapeptide (A2pm->D-ala) (middle of chain) => D-Alanine + Two disacharide linked murein units, tetrapeptide corsslinked tetrapeptide (A2pm->D-ala) (middle of chain) | periplasm | 3.4.16.4 | WP_042055518.1 or WP_042059157.1 | -
Murein crosslinking transpeptidase 1B:(A2pm->A2pm) (periplasm) | Two linked disacharide pentapeptide murein units (uncrosslinked, middle of chain) => D-Alanyl-D-alanine + Two disacharide linked murein units, pentapeptide corsslinked tripeptide (A2pm->A2pm) (middle of chain) | periplasm | - | WP_042057397.1 | -
Murein L,D-carboxypeptidase (murein5px3p) (periplasm) | H2O + Two disacharide linked murein units, pentapeptide corsslinked tripeptide (A2pm->A2pm) (middle of chain) => D-Alanyl-D-alanine + Two disacharide linked murein units, tripeptide crosslinked tripeptide (A2pm->A2pm) (middle of chain) | periplasm | 3.4.17.13 | - | -
Murein D,D-carboxypeptidase (murein5p5p) (periplasm) | H2O + Two linked disacharide pentapeptide murein units (uncrosslinked, middle of chain) => D-Alanine + Two linked disacharide pentapeptide and tetrapeptide murein units (uncrosslinked, middle of chain) | periplasm | 3.4.16.4 | WP_042055518.1 or WP_042059157.1 | -
Murein D,D-carboxypeptidase (murein5p4p) (periplasm) | H2O + Two linked disacharide pentapeptide and tetrapeptide murein units (uncrosslinked, middle of chain) => D-Alanine + Two linked disacharide tetrapeptide murein units (uncrosslinked, middle of chain) | periplasm | 3.4.16.4 | WP_042055518.1 or WP_042059157.1 | -
Murein polymerizing transglycosylase 2 (three linked units) | Undecaprenyl-diphospho-N-acetylmuramoyl-(N-acetylglucosamine)-L-ala-D-glu-meso-2,6-diaminopimeloyl-D-ala-D-ala [cytosol] + Two linked disacharide pentapeptide murein units (uncrosslinked, middle of chain) [periplasm] => H+ [cytosol] + Undecaprenyl diphosphate [cytosol] + Three linked disacharide pentapeptide murein units (uncrosslinked, middle of chain) [periplasm] | several | - | WP_052512011.1 or (WP_042056723.1 and WP_052512011.1) | -
Murein crosslinking transpeptidase 1A:(A2pm->D-ala) (periplasm) | Three linked disacharide pentapeptide murein units (uncrosslinked, middle of chain) => 2 D-Alanine + Three disacharide linked murein units (pentapeptide crosslinked tetrapeptide (A2pm->D-ala) tetrapeptide corsslinked tetrapeptide (A2pm->D-ala)) (middle of chain) | periplasm | - | WP_042057397.1 or WP_042061046.1 | -
Murein D,D-carboxypeptidase (murein5px4px4p) (periplasm) | H2O + Three disacharide linked murein units (pentapeptide crosslinked tetrapeptide (A2pm->D-ala) tetrapeptide corsslinked tetrapeptide (A2pm->D-ala)) (middle of chain) => D-Alanine + Three disacharide linked murein units (tetrapeptide crosslinked tetrapeptide (A2pm->D-ala) & tetrapeptide corsslinked tetrapeptide (A2pm->D-ala)) (middle of chain) | periplasm | 3.4.16.4 | WP_042055518.1 or WP_042059157.1 | -